Riboflavin metabolism - Prionailurus bengalensis (leopard cat)
KEGG pathway pbg00740
Organism: Prionailurus bengalensis (leopard cat) (Eukaryotes > Animals > Mammals > Carnivora)
Genes are placed on KEGG's reference pathway by orthology. The organism may not use every step.
Class: Metabolism > Metabolism of cofactors and vitamins

Reactions:
  Riboflavin => FMN. ATP + Riboflavin <=> ADP + FMN (R00549, EC 2.7.1.26). Catalysed by riboflavin kinase: RFK (122474469).
  FMN => FAD. ATP + FMN <=> Diphosphate + FAD (R00161, EC 2.7.7.2). Catalysed by FAD synthetase: FLAD1 (122476579).
  FMN => Riboflavin. FMN + H2O <=> Riboflavin + Orthophosphate (R00548, EC 3.1.3.2). Catalysed by tartrate-resistant acid phosphatase type 5: ACP5 (122486908); low molecular weight phosphotyrosine protein phosphatase: ACP1 (122497520); lysosomal acid phosphatase: ACP2 (122484440).
  Riboflavin => Reduced riboflavin. Reduced riboflavin + NADP+ <=> Riboflavin + NADPH + H+ (R05707, EC 1.5.1.30). Catalysed by biliverdin reductase / flavin reductase: BLVRB (122494035).
  FAD => FMN. FAD + H2O <=> AMP + FMN (R00160, EC 3.6.1.9). Catalysed by ectonucleotide pyrophosphatase/phosphodiesterase family member 1/3: ENPP3 (122489988), ENPP1 (122489989).
  FAD => FADH2. FAD + NADPH + H+ <=> FADH2 + NADP+ (R09520, EC 1.5.1.30). Catalysed by biliverdin reductase / flavin reductase: BLVRB.
